Organism: Streptomyces lonarensis. Proteins placed by automatic annotation (unreviewed entries).

Sub-pathway: L-homoserine from L-aspartate
Step 1 of 3: aspartate kinase (EC 2.7.2.4). Genes: HCN56_23455 (A0A7X6D5B2)
  L-aspartate + ATP = 4-phospho-L-aspartate + ADP [RHEA:23776]
Step 2 of 3: aspartate-semialdehyde dehydrogenase (EC 1.2.1.11). Genes: asd (HCN56_13620, A0A7X6D1P5)
  L-aspartate 4-semialdehyde + phosphate + NADP(+) = 4-phospho-L-aspartate + NADPH + H(+) [RHEA:24284]
Step 3 of 3: homoserine dehydrogenase (EC 1.1.1.3). Genes: HCN56_05165 (A0A7X6CYM8)
  L-homoserine + NAD(+) = L-aspartate 4-semialdehyde + NADH + H(+) [RHEA:15757]
  L-homoserine + NADP(+) = L-aspartate 4-semialdehyde + NADPH + H(+) [RHEA:15761]

Sub-pathway: L-methionine from L-homocysteine (MetE route)
Step 1 of 1: 5-methyltetrahydropteroyltriglutamate--homocysteine S-methyltransferase (EC 2.1.1.14). Genes: metE (HCN56_00710, A0A7X6CWY8)
  5-methyltetrahydropteroyltri-L-glutamate + L-homocysteine = tetrahydropteroyltri-L-glutamate + L-methionine [RHEA:21196]

Sub-pathway: L-methionine from L-homocysteine (MetH route)
Step 1 of 1: methionine synthase (EC 2.1.1.13). Genes: metH (HCN56_14445, A0A7X6D203)
  (6S)-5-methyl-5,6,7,8-tetrahydrofolate + L-homocysteine = (6S)-5,6,7,8-tetrahydrofolate + L-methionine [RHEA:11172]

Pathway: L-methionine biosynthesis via de novo pathway (amino-acid biosynthesis) in Streptomyces lonarensis.
